Organism: Equus caballus

Receptors in cell-cell communication lists:
- NRP1: listed by ConnectomeDB2025; inferred from the human pair; PMID 15695515

Ligand: FGFR1